RNA biosynthesis > transcriptional regulation > bZIP  transcription factor superfamily > transcription factor (DOG)
Manihot esculenta, MapMan bin assignment (MapMan store resource 540)

Identifier: 15.5.4.2
Parent bin: RNA biosynthesis > transcriptional regulation > bZIP  transcription factor superfamily

Genes assigned to this bin (4):
LOC110604454 LOC110610284 LOC110620585 manes.17g057000
